Organism: Zoysia japonica ssp. nagirizaki
Source: MapMan bin assignment (PLAZA 5.0)

Genes assigned to this bin (1):
- Zjn_sc00018.1.g04030.1.sm.mk

MapMan bin: Cell wall organisation > sporopollenin > biosynthesis > transcriptional regulator (MS1)
Identifier: 21.8.1.1
Parent bin: Cell wall organisation > sporopollenin > biosynthesis
